MapMan bin: Vesicle trafficking > Golgi-ER retrograde trafficking > protein cargo receptor activities > K/HDEL-signature cargo receptor (ERD2)
Species: Oropetium thomaeum
Database: MapMan bin assignment (PLAZA 5.0)
Identifier: 22.2.2.4
Parent bin: Vesicle trafficking > Golgi-ER retrograde trafficking > protein cargo receptor activities

Genes assigned to this bin (1):
- Ot_Chr5_g03635
